EMBL GEMs cyanobacterium PCC 7702: Glutamate metabolism
Organism: cyanobacterium PCC 7702
3 reactions and 3 genes.
The model file names no subsystems; reactions are grouped by the subsystem or pathway that their identifiers have in BiGG, VMH, KEGG or MetaCyc, so a group may be only a fragment of its pathway.

1. Glutamine synthetase, EC 6.3.1.2
   ATP + L-Glutamate + Ammonium -> ADP + L-Glutamine + H+ + Phosphate  (cytosol)
   Genes: WP_017323000.1 or WP_026101736.1

2. Glutamate dehydrogenase  NAD, EC 1.4.1.4
   L-Glutamate + H2O + NAD+ -> 2-Oxoglutarate + H+ + NADH + Ammonium  (cytosol)
   Genes: WP_017319628.1

3. Glutamate dehydrogenase (NADP), EC 1.4.1.4
   L-Glutamate + H2O + NADP+ <-> 2-Oxoglutarate + H+ + NADPH + Ammonium  (cytosol)
   Genes: WP_017319628.1

Genes: WP_017323000.1, WP_026101736.1, WP_017319628.1